Organism: Carpinus fangiana
Source: MapMan bin assignment (PLAZA 5.0)

Photoreceptor (1):
Cfa002195

Transcriptional regulator (2):
Cfa015758 Cfa013170

Regulatory protein (1):
Cfa008312

MapMan bin: External stimuli response > light > UV-B light
Identifier: 26.1.3
Parent bin: External stimuli response > light
Child terms with annotated genes: External stimuli response > light > UV-B light > photoreceptor (UVR8) (1); External stimuli response > light > UV-B light > transcriptional regulator (HY5) (2); External stimuli response > light > UV-B light > regulatory protein (RUP) (1)
